Carbohydrate metabolism > fermentation > acetic acid biosynthesis > pyruvate decarboxylase (PDC)
Solanum tuberosum, MapMan bin assignment (PLAZA 5.0)

Identifier: 3.11.1.1
Parent bin: Carbohydrate metabolism > fermentation > acetic acid biosynthesis

Genes assigned to this bin (4):
LOC102578941, PGSC0003DMG400022953, PGSC0003DMG400038451, PGSC0003DMG400030369
